Organism: Homo sapiens
Evidence: text mining, prediction, high-throughput screens or automatic expansion of pathway diagrams; not curated as such by hand

Text-mined or predicted regulation:
HIF1A (Hypoxia-inducible factor 1-alpha) regulates transcription of [this gene product] [PAZAR, DoRothEA confidence D; PMID 21447827]
Transcription factors without a cited paper, each regulates transcription of [this gene product]: CREB3L1, HMGN3, RARA, TBP, ZHX2 [ReMap, DoRothEA confidence D]; ESR1, FOXA1, GATA3, RUNX1, SPI1, TFAP2C [PAZAR, DoRothEA confidence D]; MNT [JASPAR, ReMap, DoRothEA confidence C]

Target: NGLY1
Identifier: Q96IV0
Protein name: Peptide-N(4)-(N-acetyl-beta-glucosaminyl)asparagine amidase